# Amino acid metabolism > biosynthesis > aspartate family > aspartate-derived amino acids > lysine > diaminopimelate decarboxylase

Organism: Oryza brachyantha
Source: MapMan bin assignment (PLAZA 5.0)

Genes assigned to this bin (1):
- OB02G23320

Identifier: 4.1.2.2.3.5
Parent bin: Amino acid metabolism > biosynthesis > aspartate family > aspartate-derived amino acids > lysine
